Starch and sucrose metabolism - Streptomyces albus
KEGG pathway sals00500
Organism: Streptomyces albus (Prokaryotes > Bacteria > Actinomycetota > Streptomyces)
Derived from the reference map by orthology, which does not show that the pathway is active here.
Class: Metabolism > Carbohydrate metabolism

Trehalose biosynthesis, D-glucose-1P => trehalose (module M00565, partly present):
1) D-Glucose 1-phosphate => ADP-glucose. Reaction R00948. No gene is listed for this step.
2) ADP-glucose => Amylose. Reaction R02421. No gene is listed for this step.
3) Amylose <=> Starch (R02110, EC 2.4.1.18). Catalysed by 1,4-alpha-glucan branching enzyme: SLNWT_1838.
4) Starch => Maltodextrin. Starch + n H2O <=> (n+1) Maltodextrin (R11261, EC 3.2.1.68). Catalysed by isoamylase: SLNWT_0766, SLNWT_1818.
5) Maltodextrin <=> 1-alpha-D-[(1->4)-alpha-D-Glucosyl](n-1)-alpha-D-glucopyranoside (R01824, EC 5.4.99.15). Catalysed by (1->4)-alpha-D-glucan 1-alpha-D-glucosylmutase: SLNWT_0767.
6) 1-alpha-D-[(1->4)-alpha-D-Glucosyl](n-1)-alpha-D-glucopyranoside => alpha,alpha-Trehalose. 1-alpha-D-[(1->4)-alpha-D-Glucosyl](n-1)-alpha-D-glucopyranoside + H2O <=> alpha,alpha-Trehalose + Maltodextrin (R11256, EC 3.2.1.141). Catalysed by maltooligosyltrehalose trehalohydrolase: SLNWT_0772.

Further reactions:
  D-Glucose 1-phosphate => UDP-glucose. UTP + D-Glucose 1-phosphate <=> Diphosphate + UDP-glucose (R00289, EC 2.7.7.9). Catalysed by UTP--glucose-1-phosphate uridylyltransferase: SLNWT_4383.
  Starch => D-Glucose 1-phosphate. Starch + Orthophosphate <=> Amylose + D-Glucose 1-phosphate (R02111, EC 2.4.1.1). Catalysed by glycogen phosphorylase: SLNWT_1833; 4-alpha-glucanotransferase: SLNWT_5227.
  D-Glucose => D-Glucose 6-phosphate. ATP + D-Glucose <=> ADP + D-Glucose 6-phosphate (R00299, EC 2.7.1.2). Catalysed by glucokinase: SLNWT_0367, SLNWT_0557, SLNWT_0580, SLNWT_4193, SLNWT_5756, SLNWT_7218.
  D-Glucose + ADP-glucose => alpha,alpha-Trehalose. ADP-glucose + D-Glucose <=> alpha,alpha-Trehalose + ADP (R08946, EC 2.4.1.245). Catalysed by trehalose synthase: SLNWT_0587.
  D-Glucose + UDP-glucose => alpha,alpha-Trehalose. UDP-glucose + D-Glucose <=> alpha,alpha-Trehalose + UDP (R11306, EC 2.4.1.245). Catalysed by trehalose synthase: SLNWT_0587.
  D-Glucose 6-phosphate <=> D-Fructose 6-phosphate (R00771, EC 5.3.1.9). Catalysed by glucose-6-phosphate isomerase: SLNWT_5962.
  UDP-glucose + D-Glucose 6-phosphate => alpha,alpha'-Trehalose 6-phosphate. UDP-glucose + alpha-D-Glucose 6-phosphate <=> UDP + alpha,alpha'-Trehalose 6-phosphate (R02737, EC 2.4.1.15). Catalysed by trehalose 6-phosphate synthase: SLNWT_4200.
  alpha,alpha'-Trehalose 6-phosphate => alpha,alpha-Trehalose. alpha,alpha'-Trehalose 6-phosphate + H2O <=> alpha,alpha-Trehalose + Orthophosphate (R02778, EC 3.1.3.12). Catalysed by trehalose 6-phosphate phosphatase: SLNWT_4195.
  alpha,alpha-Trehalose => alpha,alpha'-Trehalose 6-phosphate. alpha,alpha-Trehalose + Protein N(pi)-phospho-L-histidine <=> alpha,alpha'-Trehalose 6-phosphate + Protein histidine (R02780, EC 2.7.1.201). Catalysed by sugar PTS system EIIA component: SLNWT_6548.
  alpha-Maltose 1-phosphate => Amylose. alpha-Maltose 1-phosphate + Amylose(n) <=> Orthophosphate + Amylose(n+2) (R09994, EC 2.4.99.16). Catalysed by starch synthase (maltosyl-transferring): SLNWT_1835.
  Cellobiose => D-Glucose. Cellobiose + H2O <=> 2 D-Glucose (R00306, EC 3.2.1.21). Catalysed by beta-glucosidase: SLNWT_0893, SLNWT_0993, SLNWT_4991; beta-glucosidase: SLNWT_0483, SLNWT_2038, SLNWT_6639.
  6-Phospho-beta-D-glucosyl-(1,4)-D-glucose => D-Glucose 6-phosphate + D-Glucose. 6-Phospho-beta-D-glucosyl-(1,4)-D-glucose + H2O <=> D-Glucose + D-Glucose 6-phosphate (R00839, EC 3.2.1.86). Catalysed by 6-phospho-beta-glucosidase: SLNWT_5332.
  Cellulose => Cellodextrin. Cellulose + H2O <=> Cellulose + Cellodextrin (R11307, EC 3.2.1.4). Catalysed by endoglucanase: SLNWT_1875, SLNWT_2403.
  Cellodextrin => Cellobiose + D-Glucose. Cellodextrin + (n-2) H2O <=> (n-2) D-Glucose + Cellobiose (R02887, EC 3.2.1.21). Catalysed by beta-glucosidase: SLNWT_0893, SLNWT_0993, SLNWT_4991; beta-glucosidase: SLNWT_0483, SLNWT_2038, SLNWT_6639.
  Cellodextrin <=> Cellobiose (R11308, EC 3.2.1.4). Catalysed by endoglucanase: SLNWT_1875, SLNWT_2403.
  Starch <=> Dextrin + Maltose (R02112, EC 3.2.1.1). Catalysed by alpha-amylase: SLNWT_0495; maltose alpha-D-glucosyltransferase / alpha-amylase: SLNWT_1836.
  Maltose => D-Glucose. Maltose + H2O <=> 2 D-Glucose (R00028, EC 3.2.1.20). Catalysed by alpha-glucosidase: SLNWT_0494, SLNWT_2588, SLNWT_5656, SLNWT_6543.
  Maltose <=> alpha,alpha-Trehalose (R01557, EC 5.4.99.16). Catalysed by maltose alpha-D-glucosyltransferase / alpha-amylase: SLNWT_1836.
  Maltose => Maltose 6'-phosphate. Protein N(pi)-phospho-L-histidine + Maltose <=> Protein histidine + Maltose 6'-phosphate (R04111, EC 2.7.1.208). Catalysed by sugar PTS system EIIA component: SLNWT_6548.
  Maltose => D-Glucose + Amylose. Amylose + n D-Glucose <=> n Maltose (R05196, EC 2.4.1.25). Catalysed by 4-alpha-glucanotransferase: SLNWT_5227.
  Maltose => alpha-Maltose 1-phosphate. ATP + Maltose <=> ADP + alpha-Maltose 1-phosphate (R09945, EC 2.7.1.175). Catalysed by maltokinase: SLNWT_1837.
  Maltodextrin => Maltose. Maltodextrin + H2O <=> Maltose (R11262, EC 3.2.1.1). Catalysed by alpha-amylase: SLNWT_0495; maltose alpha-D-glucosyltransferase / alpha-amylase: SLNWT_1836.
  Sucrose => D-Glucose + D-Fructose. Sucrose + H2O <=> D-Fructose + D-Glucose (R00801, EC 3.2.1.20). Catalysed by alpha-glucosidase: SLNWT_0494, SLNWT_2588, SLNWT_5656, SLNWT_6543.
  D-Fructose => D-Fructose 6-phosphate. ATP + D-Fructose <=> ADP + D-Fructose 6-phosphate (R00760, EC 2.7.1.4). Catalysed by fructokinase: SLNWT_1730, SLNWT_5948.
  beta-D-Glucoside => D-Glucose. beta-D-Glucoside + H2O <=> D-Glucose + ROH (R03527, EC 3.2.1.21). Catalysed by beta-glucosidase: SLNWT_0893, SLNWT_0993, SLNWT_4991; beta-glucosidase: SLNWT_0483, SLNWT_2038, SLNWT_6639.
